Organism: Fragaria vesca
Source: MapMan bin assignment (PLAZA 5.0)

Genes assigned to this bin (5):
FvH4_5g13671, FvH4_6g17650, FvH4_6g18040, FvH4_6g18041, FvH4_6g46700

MapMan bin: Protein modification > phosphorylation > protein aspartate phosphatase superfamily > FCP phosphatase families > subcluster I phosphatase
Identifier: 18.4.26.1.7
Parent bin: Protein modification > phosphorylation > protein aspartate phosphatase superfamily > FCP phosphatase families
